MapMan bin: Carbohydrate metabolism > nucleotide sugar biosynthesis > GDP-D-mannose biosynthesis
Species: Schrenkiella parvula
Database: MapMan bin assignment (PLAZA 5.0)
Identifier: 3.13.1
Parent bin: Carbohydrate metabolism > nucleotide sugar biosynthesis
Child terms with annotated genes: Carbohydrate metabolism > nucleotide sugar biosynthesis > GDP-D-mannose biosynthesis > GDP-D-mannose pyrophosphorylase (VTC1) (3); Carbohydrate metabolism > nucleotide sugar biosynthesis > GDP-D-mannose biosynthesis > GDP-D-mannose pyrophosphorylase activator (KONJAC) (2); Carbohydrate metabolism > nucleotide sugar biosynthesis > GDP-D-mannose biosynthesis > GDP-D-mannose pyrophosphohydrolase (NUDT9) (1)

Carbohydrate metabolism > nucleotide sugar biosynthesis > GDP-D-mannose biosynthesis > GDP-D-mannose pyrophosphorylase (VTC1) (3):
- Sp5g06890
- Sp7g28500
- Sp4g22060

Carbohydrate metabolism > nucleotide sugar biosynthesis > GDP-D-mannose biosynthesis > GDP-D-mannose pyrophosphorylase activator (KONJAC) (2):
Sp5g30050, Sp7g01970

Carbohydrate metabolism > nucleotide sugar biosynthesis > GDP-D-mannose biosynthesis > GDP-D-mannose pyrophosphohydrolase (NUDT9) (1):
- Sp5g15430
